Type II secretion/Type IV pili in Candidatus Nesciobacter abundans

Genome GCF_960610765.1 (Alphaproteobacteria); 4 of 27 orthologous groups present.

- GspD, Type II/type III secretion systems/type IV pilus secretin GspD/PulD/PilQ/YscC/InvG/EscC/HrcC,GspD/ SctC family (COG1450): Q5948_RS01140 (WP_148972414.1, 628 aa), Q5948_RS02135 (WP_148972105.1, 520 aa)
- GspE, Type II secretion system/type IV pilus assembly ATPase GspE/PulE/PilB (COG2804): Q5948_RS01295 (WP_148971954.1, 473 aa)
- GspF, Type II secretion system/type IV pilus membrane platform protein GspF/PulF/PilC (COG1459): Q5948_RS01300 (WP_187440112.1, 390 aa)
- GspO, Type II secretion system/type IV prepilin peptidase GspO/PulO/PilD (COG2165): Q5948_RS00215 (WP_148972255.1, 416 aa)
Not found in this genome: EpsS (COG6003), FimT (COG4970), GspC (COG3031), GspL (COG4972), GspM (COG3166), GspN (COG6001), GspO (COG1989), GspS (COG6002), ComE (COG4796), PulJ (COG4795), PilO (COG3167), FimV (COG3170), PilA (COG4969), PilE (COG4968), PilF (COG3063), PilJ (COG6004), PilT (COG2805), PilV (COG4967), PilW (COG4966), PilX (COG4726), PilY1 (COG3419), PilX2 (COG6006), PilY2 (COG6005)
